# Sulfur relay system - Bdellovibrio reynosensis
KEGG pathway brey04122
Organism: Bdellovibrio reynosensis (Prokaryotes > Bacteria > Bdellovibrionota > Bdellovibrio)
Projected from a reference pathway through KEGG orthologs, so not all of it need apply to this organism.
Only part of this genome's gene assignments is listed here.
Class: Genetic Information Processing > Folding, sorting and degradation

Ubiquitin and ubiquitin-like proteins (Ubls) are signalling messengers that control many cellular functions, such as cell proliferation, apoptosis, and DNA repair. It is suggested that Ub-protein modification evolved from prokaryotic sulfurtransfer systems. Molybdenum cofactor (Moco) and thiamin are sulfur-containing cofactors whose biosynthesis includes a key sulfur transfer step that uses unique sulfur carrier proteins, MoaD and ThiS. Ubiquitin, MoaD, and ThiS are all structurally related proteins whose C-termini are activated through adenylation by homologous E1-like enzymes. s2T biosynthesis may share similar chemistry with Moco and thiamin synthesis. In Saccharomyces cerevisiae, Urm1 and Uba4 function as part of a ubl protein conjugation system, though they have sequence homology to bacterial sulfur-transfer enzymes and the ability to function in sulfur transfer.

Genes
mnmA (MNR06_03785): tRNA 2-thiouridine(34) synthase MnmA [K00566; EC 2.8.1.13]
MNR06_03790: cysteine desulfurase [K04487; EC 2.8.1.7]
MNR06_06975: cysteine desulfurase [K04487; EC 2.8.1.7]
